Minicystis-rosea (paromita98/RECONSTRUCTION-OF-GENOME-SCALE-METABOLIC-MODEL): NAD salvage pathway II (PNC IV cycle)
Organism: Minicystis rosea
7 reactions and 3 genes.

1. NAD+ phosphohydrolase, EC 3.6.1.22
   H2O + NAD => 2 H+ + AMP + Nicotinamide ribonucleotide  (cytosol)
   Genes: NZ_CP016211_1_2247476_2246742

2. ATP:nicotinamide-nucleotide adenylyltransferase, EC 2.7.7.18
   ATP + Nicotinamide ribonucleotide <=> NAD + PPi  (cytosol)

3. Nicotinamide-D-ribonucleotide amidohydrolase, EC 3.5.1.42
   H2O + Nicotinamide ribonucleotide => NH3 + Nicotinate ribonucleotide  (cytosol)
   Genes: NZ_CP016211_1_10245315_10246541

4. ATP:nicotinamide-nucleotide adenylyltransferase, EC 2.7.7.18
   ATP + Nicotinate ribonucleotide <=> PPi + Deamido-NAD  (cytosol)

5. deamido-NAD+:ammonia ligase (AMP-forming), EC 6.3.5.1
   NH3 + ATP + Deamido-NAD => 2 H+ + NAD + AMP + PPi  (cytosol)
   Genes: NZ_CP016211_1_10761219_10762934

6. Deamido-NAD+:L-glutamine amido-ligase (AMP-forming), EC 6.3.5.1
   H2O + ATP + L-Glutamine + Deamido-NAD => 2 H+ + NAD + L-Glutamate + AMP + PPi  (cytosol)
   Genes: NZ_CP016211_1_10761219_10762934

7. Deamino-NAD+ nucleotidohydrolase, EC 3.6.1.22
   H2O + Deamido-NAD => 2 H+ + AMP + Nicotinate ribonucleotide  (cytosol)
   Genes: NZ_CP016211_1_2247476_2246742

Genes: NZ_CP016211_1_2247476_2246742, NZ_CP016211_1_10761219_10762934, NZ_CP016211_1_10245315_10246541